Malonyl-CoA biosynthesis in Thiothrix caldifontis

Class: Lipid metabolism. Proteins placed by automatic annotation (unreviewed entries).

Sub-pathway: malonyl-CoA from acetyl-CoA
Step 1 of 1: biotin carboxylase (EC 6.3.4.14). Genes: SAMN05660964_00810 (A0A1H3Y3S4)
  N(6)-biotinyl-L-lysyl-[protein] + hydrogencarbonate + ATP = N(6)-carboxybiotinyl-L-lysyl-[protein] + ADP + phosphate + H(+) [RHEA:13501]
Step 1 of 1: acetyl-CoA carboxytransferase (EC 2.1.3.15). Genes: accA (SAMN05660964_00888, A0A1H3YCQ7), accD (SAMN05660964_02096, A0A1H4CZZ9)
  N(6)-carboxybiotinyl-L-lysyl-[protein] + acetyl-CoA = N(6)-biotinyl-L-lysyl-[protein] + malonyl-CoA [RHEA:54728]
